FMN biosynthesis in Planktothrix rubescens CCAP 1459/22

Class: Cofactor biosynthesis. Proteins placed by automatic annotation (unreviewed entries).

Sub-pathway: FMN from riboflavin (ATP route)
Step 1 of 1: riboflavin kinase (EC 2.7.1.26); FAD synthase (EC 2.7.7.2). Genes: PLAN_70506 (A0A6J7ZQB7)
  riboflavin + ATP = FMN + ADP + H(+) [RHEA:14357]
  FMN + ATP + H(+) = FAD + diphosphate [RHEA:17237]
